A KEGG organism pathway
Organism: Sulfitobacter pontiacus (Prokaryotes > Bacteria > Alphaproteobacteria > Sulfitobacter)
Projected from a reference pathway through KEGG orthologs, so not all of it need apply to this organism.
Only part of this genome's gene assignments is listed here.

Reactions
  1D-myo-Inositol 3-phosphate => myo-Inositol. 1D-myo-Inositol 3-phosphate + H2O <=> myo-Inositol + Orthophosphate (R01187, EC 3.1.3.25). Catalysed by myo-inositol-1(or 4)-monophosphatase: G6548_00950, G6548_12390.
  Inositol 1-phosphate => myo-Inositol. Inositol 1-phosphate + H2O <=> myo-Inositol + Orthophosphate (R01185, EC 3.1.3.25). Catalysed by myo-inositol-1(or 4)-monophosphatase: G6548_00950, G6548_12390.
  3-Oxopropanoate => Acetyl-CoA. 3-Oxopropanoate + CoA + NAD+ <=> Acetyl-CoA + CO2 + NADH + H+ (R00705, EC 1.2.1.18, 1.2.1.27). Catalysed by malonate-semialdehyde dehydrogenase (acetylating) / methylmalonate-semialdehyde dehydrogenase: G6548_08335.
  3-Oxopropanoate => Acetyl-CoA. 3-Oxopropanoate + CoA + NADP+ <=> Acetyl-CoA + CO2 + NADPH + H+ (R00706, EC 1.2.1.18). Catalysed by malonate-semialdehyde dehydrogenase (acetylating) / methylmalonate-semialdehyde dehydrogenase: G6548_08335.
  Glycerone phosphate => D-Glyceraldehyde 3-phosphate. D-Glyceraldehyde 3-phosphate <=> Glycerone phosphate (R01015, EC 5.3.1.1). Catalysed by triosephosphate isomerase (TIM): G6548_08520.
  myo-Inositol 4-phosphate => myo-Inositol. myo-Inositol 4-phosphate + H2O <=> myo-Inositol + Orthophosphate (R01186, EC 3.1.3.25). Catalysed by myo-inositol-1(or 4)-monophosphatase: G6548_00950, G6548_12390.

This pathway is Inositol phosphate metabolism - Sulfitobacter pontiacus.
KEGG pathway spot00562
Class: Metabolism > Carbohydrate metabolism
